# adiponectin signaling pathway

Organism: Heterocephalus glaber
Source: Rat Genome Database Pathway Ontology annotations
Evidence codes: ISO sequence orthology

Adiponectin signaling, by a hormone secreted by the adipose tissue, impacts on metabolic pathways such as glucose and lipid metabolism, possibly via activation of the AMPK pathway. Its deregulation has been linked to obesity, cardiovascular diseases, diabetes and metabolic syndrome.

Genes annotated directly (3):
- Adipoq (adiponectin, C1Q and collagen domain containing): ISO PMID:16823476
- Adipor1 (adiponectin receptor 1): ISO PMID:16823476
- Adipor2 (adiponectin receptor 2): ISO PMID:16823476; ISO PMID:18755807; ISO PMID:24797033

Identifier: PW:0000563
Parent terms: is a peptide and protein hormone signaling pathway
